Organism: Ostreococcus lucimarinus
Source: MapMan bin assignment (Mercator4 X4, Ensembl Plants 39)

ECA calcium cation-transporting (4):
OSTLU_40728, OSTLU_164, OSTLU_14777, OSTLU_29095

ACA calcium cation-transporting (2):
OSTLU_164, OSTLU_40728

MapMan bin: Solute transport > primary active transport > P-type ATPase superfamily > P2 family
Identifier: 24.1.2.2
Parent bin: Solute transport > primary active transport > P-type ATPase superfamily
Child terms with annotated genes: Solute transport > primary active transport > P-type ATPase superfamily > P2 family > ECA P2A-type calcium cation-transporting ATPase (4); Solute transport > primary active transport > P-type ATPase superfamily > P2 family > ACA P2B-type calcium cation-transporting ATPase (2)
